One subsystem of 2487071.3 (emmamglass/ProbioticsAndWomensHealth), a genome-scale metabolic model of Epilithonimonas vandammei: 15 reactions and 16 genes.
The model file names no subsystems; reactions are grouped by the subsystem or pathway that their identifiers have in BiGG, VMH, KEGG or MetaCyc, so a group may be only a fragment of its pathway.
Identifiers like lyj:FKV23_08795 are KEGG genes, often of other species, which seem to stand in for this genome's matching genes.

reaction | equation | compartment | EC | gene rule | PMID
2-Dehydro-3-deoxy-D-octonate-8-phosphate | D-Arabinose5-phosphate + H2O + Phosphoenolpyruvate => 3-Deoxy-D-manno-octulosonate8-phosphate + Phosphate | cytosol | 2.5.1.55, 4.1.2.16 | ctak:4412677_00493 | -
3-Deoxy-Manno-Octulosonate-8-Phosphatase | H2O + 3-Deoxy-D-manno-octulosonate8-phosphate => KDO + Phosphate | cytosol | 3.1.3.45 | ctak:4412677_01732 | -
CTP:3-deoxy-D-manno-octulosonate cytidylyltransferase | CTP + KDO => CMP-KDO + PPi + H+ | cytosol | 2.7.7.38 | lyj:FKV23_08795 or cio:CEQ15_07370 | -
Cmp-3-Deoxy-D-Manno-Oct-2-Ulosonate:(Kdo)-Lipid Iva 3-Deoxy-D-Manno-Oct-2-Ulosonate Transferase | CMP-KDO + KDO-lipid IV(A) <=> kdo2-lipid iva + CMP + H+ | cytosol | 2.4.99.13 | chrs:EAG08_13705 | -
LAUROYLACYLTRAN-RXN | kdo2-lipid iva + Dodecanoyl-ACP <=> Lauroyl-KDO2-lipid IV(A) + ACP | cytosol | 2.3.1.-, 2.3.1.241 | cil:EG358_13260 | -
(R)-3-Hydroxytetradecanoly-[Acyl-Carrier-Protein]:Udp-N-Acetyl-Glucosamine 3-O-(3-Hydroxytetradecanoyl)Transferase | UDP-N-acetylglucosamine + H+ + HMA <=> UDP-3-O-(beta-hydroxymyristoyl)-N-acetylglucosamine + ACP | cytosol | 2.3.1.129 | cben:EG339_24165 | -
LpxC deacetylase | UDP-3-O-(beta-hydroxymyristoyl)-N-acetylglucosamine + H2O <=> Acetate + UDP-3-O-(beta-hydroxymyristoyl)-D-glucosamine | cytosol | 3.5.1.108 | cnr:EB819_06965 | -
(3R)-3-Hydroxymyristoyl-[Acyl-Carrier Protein]:Udp-3-O-[(3R)-3-Hydroxymyristoyl]-Alpha-D-Glucosamine N-Acetyltransferase | UDP-2,3-bis(3-hydroxytetradecanoyl)glucosamine + ACP <=> UDP-3-O-(beta-hydroxymyristoyl)-D-glucosamine + HMA | cytosol | 2.3.1.191 | rag:B739_1325 or cnk:EG343_08375 | -
Cmp-3-Deoxy-D-Manno-Oct-2-Ulosonate:Lipid Iva 3-Deoxy-D-Manno-Oct-2-Ulosonate Transferase | Lipid IV(A) + CMP-KDO <=> KDO-lipid IV(A) + CMP + H+ | cytosol | 2.4.99.12 | chrs:EAG08_13705 | -
Atp:(Kdo)-Lipid Iva 3-Deoxy-Alpha-D-Manno-Oct-2-Ulopyranose 4-Phosphotransferase | ATP + KDO-lipid IV(A) <=> 4-O-Phospho-alpha-Kdo-(2->6)-lipid IVA + ADP + H+ | cytosol | 2.7.1.166 | kst:KSMBR1_3933 | -
Udp-2,3-Diacylglucosamine Pyrophosphatase | UDP-2,3-bis(3-hydroxytetradecanoyl)glucosamine + H2O => Lipid X + 2 H+ + UMP | cytosol | 3.6.1.54 | agi:FSB73_11080 or chrz:CO230_08100 | -
Udp-2,3-Bis(3-Hydroxytetradecanoyl)Glucosamine:2,3-Bis-(3-Hydroxytetradecanoyl)-Alpha-D-Glucosaminyl-1-Phosphate 2,3-Bis(3-Hydroxytetradecanoyl)-Glucosaminyltransferase | UDP-2,3-bis(3-hydroxytetradecanoyl)glucosamine + Lipid X <=> Lipid A disaccharide + UDP | cytosol | 2.4.1.182 | cgn:OK18_05295 | -
Lipid-A 4'-Kinase | Lipid A disaccharide + ATP <=> ADP + H+ + Lipid IV(A) | cytosol | 2.7.1.130 | cjt:EG359_11785 | -
sedoheptulose 7-phosphate isomerase | Sedoheptulose7-phosphate <=> D-Glycero-D-manno-heptose7-phosphate | cytosol | 5.3.1.28 | pmi:PMT9312_1347 | -
D-glycero-alpha-D-manno-heptose 7-phosphate aldose-ketose-isomerase | Sedoheptulose7-phosphate <=> (5R)-5-[(1R)-1-hydroxy-2-(phosphonatooxy)ethyl]-alpha-D-lyxopyranose | cytosol | 5.3.1.28 | pmi:PMT9312_1347 | -

Genes: cnr:EB819_06965, cben:EG339_24165, ctak:4412677_00493, agi:FSB73_11080, chrz:CO230_08100, rag:B739_1325, cnk:EG343_08375, chrs:EAG08_13705, cjt:EG359_11785, cil:EG358_13260, ctak:4412677_01732, cgn:OK18_05295, lyj:FKV23_08795, cio:CEQ15_07370, pmi:PMT9312_1347, kst:KSMBR1_3933

Subsystem: Lipopolysaccharide biosynthesis